Wybutosine-tRNA(Phe) biosynthesis in Cervus elaphus hippelaphus

Class: tRNA modification. Proteins placed by automatic annotation (unreviewed entries).

Member: tRNA(Phe) 7-[(3-amino-3-carboxypropyl)-4-demethylwyosine(37)-N(4)]-methyltransferase (EC 2.1.1.282). Genes: Celaphus_00002421 (A0A212CGL5)
  4-demethyl-7-[(3S)-3-amino-3-carboxypropyl]wyosine(37) in tRNA(Phe) + S-adenosyl-L-methionine = 7-[(3S)-3-amino-3-carboxypropyl]wyosine(37) in tRNA(Phe) + S-adenosyl-L-homocysteine + H(+) [RHEA:36635]
